Reactions with no subsystem in Mycoplasma penetrans HF 2
Subsystem of EMBL GEMs Mycoplasma penetrans HF 2, a genome-scale metabolic model of Mycoplasma penetrans HF 2. It holds 9 reactions and 4 genes.

reaction | equation | compartment | EC | gene rule | PMID
Alcohol dehydrogenase (ethanol, NADP) | Acetaldehyde + H+ + NADPH => Ethanol + NADP+ | cytosol | 1.1.1.71 | WP_011077286.1 | -
NAD(P)H-flavin oxidoreductase | Reduced FMN + NADP+ => FMN + H+ + NADPH | cytosol | 1.5.1.39 | - | -
Flavodoxin reductase (NADPH) | H+ + NADPH + Flavodoxin (oxidized) - obsolete => NADP+ + Flavodoxin (reduced) - obsolete | cytosol | 1.19.1.1, 1.19.1. | - | -
Glutathione peroxidase | Oxidized glutathione + 2 H2O <=> 2 Reduced glutathione + Hydrogen peroxide | extracellular space | - | WP_044891259.1 | -
Nicotinate phosphoribosyltransferase | Nicotinate D-ribonucleotide + Diphosphate <=> H+ + Nicotinate + 5-Phospho-alpha-D-ribose 1-diphosphate | cytosol | - | WP_011077758.1 | -
Phosphoglycerate kinase | 3-Phospho-D-glyceroyl phosphate + ADP <=> 3-Phospho-D-glycerate + ATP | cytosol | - | - | -
Phosphoglycerate mutase | 3-Phospho-D-glycerate <=> D-Glycerate 2-phosphate | cytosol | 5.4.2.12 | WP_044891240.1 | -
Pyruvate synthase | CoA + Pyruvate + Ferredoxin (oxidized form 4:2) <=> Acetyl-CoA + CO2 + H+ + Ferredoxin (reduced form 4:2) | cytosol | - | - | -
Biomass reaction | 0.000215957 10-Formyltetrahydrofolate + 0.497466 L-Alanine + 0.000215957 S-Adenosyl-L-methionine + 0.286451 L-Arginine + 0.233442 L-Asparagine + 0.233442 L-Aspartate + 52.4155 ATP + 0.00504062 Calcium + 0.00504062 Chloride + 0.000557809 CoA + 9.68419e-05 Co2+ + 0.129292 CTP + 0.000686609 Cu2+ + 0.0886878 L-Cysteine + 0.0253397 DATP + 0.0261638 DCTP + 0.0261638 DGTP + 0.0253397 DTTP + 0.000215957 FAD + 0.00650293 Fe2+ + 0.00756142 Fe3+ + 0.254849 L-Glutamine + 0.254849 L-Glutamate + 0.59329 Glycine + 0.208303 GTP + 47.0666 H2O + 0.0917461 L-Histidine + 0.281354 L-Isoleucine + 0.189029 Potassium + 0.436303 L-Leucine + 0.332324 L-Lysine + 0.148832 L-Methionine + 0.00840103 Magnesium + 0.000215957 5,10-Methylenetetrahydrofolate + 0.000669178 Mn2+ + 9.68419e-05 Menaquinol 8 + 0.00177318 NAD+ + 0.000432883 NADP+ + 0.179414 L-Phenylalanine + 0.214074 L-Proline + 0.000215957 Pyridoxal 5'-phosphate + 0.000215957 Riboflavin + 0.208977 L-Serine + 0.004201 Sulfate + 0.000215957 5,6,7,8-Tetrahydrofolate + 0.000215957 Thiamine diphosphate + 0.245675 L-Threonine + 0.0550478 L-Tryptophan + 0.133541 L-Tyrosine + 0.0968419 Undecaprenyl-diphospho-N-acetylmuramoyl-(N-acetylglucosamine)-L-ala-D-glu-meso-2,6-diaminopimeloyl-D-ala-D-ala + 0.139553 UTP + 0.409798 L-Valine + 0.000330231 Zinc => 52.2462 ADP + 52.2462 H+ + 52.242 Phosphate + 0.749462 Diphosphate | cytosol | - | - | -